One subsystem of EMBL GEMs Micromonospora rosaria DSM 803, a genome-scale metabolic model of Micromonospora rosaria DSM 803: 3 reactions and 3 genes.
The model file names no subsystems; reactions are grouped by the subsystem or pathway that their identifiers have in BiGG, VMH, KEGG or MetaCyc, so a group may be only a fragment of its pathway.

1. Flavodoxin : nadp reductase
   2 Flavodoxin reduced + H+ + NADH + 2 NADP+ <=> 2 Flavodoxin semi oxidized + NAD+ + 2 NADPH  (cytosol)
   Genes: WP_067361675.1 and WP_067362650.1

2. Ferredoxin : nadp reductase
   H+ + NADH + 2 NADP+ + Ferredoxin (reduced form 4:2) => NAD+ + 2 NADPH + Ferredoxin (oxidized form 4:2)  (cytosol)
   Genes: WP_067361675.1 and WP_067362650.1

3. NADH dehydrogenase
   3 H+ [cytosol] + NADH [cytosol] + Ubiquinone [cytosol] => NAD+ [cytosol] + 2 H+ [extracellular space] + Ubiquinol [cytosol]
   Genes: WP_067361994.1

Genes: WP_067361675.1, WP_067362650.1, WP_067361994.1

Subsystem: Energy Metabolism